Organism: Punica granatum
Source: MapMan bin assignment (PLAZA 5.0)

Genes assigned to this bin (1):
- PGR142G0268

MapMan bin: RNA processing > pre-mRNA splicing > U2-type-intron-specific major spliceosome > U4/U6 U5 small nuclear ribonucleoprotein particle (snRNP) > protein factor (PRPF3)
Identifier: 16.2.1.5.3
Parent bin: RNA processing > pre-mRNA splicing > U2-type-intron-specific major spliceosome > U4/U6 U5 small nuclear ribonucleoprotein particle (snRNP)
